Oxidative phosphorylation - Neisseria wadsworthii
KEGG pathway nwd00190
Organism: Neisseria wadsworthii (Prokaryotes > Bacteria > Betaproteobacteria > Neisseria)
Projected from a reference pathway through KEGG orthologs, so not all of it need apply to this organism.
Class: Metabolism > Energy metabolism

Genes:
- H3L96_04885: NADH-quinone oxidoreductase subunit
- H3L96_04890: NADH-quinone oxidoreductase subunit
- H3L96_04895: NADH-quinone oxidoreductase subunit

Modules complete in this genome:
- Cytochrome c oxidase, cbb3-type (M00156)
- NADH:quinone oxidoreductase, prokaryotes (M00144)
- Succinate dehydrogenase, prokaryotes (M00149)
- Cytochrome bc1 complex respiratory unit (M00151)
- F-type ATPase, prokaryotes and chloroplasts (M00157)
